One subsystem of AGORA2 Clostridium sporosphaeroides DSM 1294, a genome-scale metabolic model of Clostridium sporosphaeroides DSM 1294, version 2.01: 7 reactions and 10 genes.

1. 4-hydroxy-tetrahydrodipicolinate synthase
   L-Aspartate 4-semialdehyde + Pyruvate <=> 4-hydroxy-tetrahydrodipicolinate + Water + proton  (cytosol)
   Genes: 1121334.3.2260.peg or 1121334.3.2828.peg or 1121334.3.587.peg

2. 4-hydroxy-tetrahydrodipicolinate reductase
   4-hydroxy-tetrahydrodipicolinate + proton + Nicotinamide adenine dinucleotide - reduced <=> Water + Nicotinamide adenine dinucleotide + 2,3,4,5-Tetrahydrodipicolinate  (cytosol)
   Genes: 1121334.3.2830.peg

3. L,L-diaminopimelate aminotransferase, EC 2.6.1.83
   LL-2,6-Diaminoheptanedioate + 2-Oxoglutarate <=> L-glutamate + Water + proton + 2,3,4,5-Tetrahydrodipicolinate  (cytosol)
   Genes: 1121334.3.853.peg

4. Lysine biosynthesis AAA pathway 2/AcetylCoA to Lysine
   N2-Acetyl-L-aminoadipyl-delta-phosphate + Nicotinamide adenine dinucleotide phosphate - reduced => N2-Acetyl-L-aminoadipate semialdehyde + Nicotinamide adenine dinucleotide phosphate + hydrogenphosphate  (cytosol)
   Genes: g.29574.CDS.2781

5. N-acetyl-L,L-diaminopimelate deacetylase, EC 3.5.1.47
   Water + N6-Acetyl-LL-2,6-diaminoheptanedioate <=> LL-2,6-Diaminoheptanedioate + Acetate  (cytosol)
   Genes: 1121334.3.711_17.peg

6. L-2-Amino-6-oxopimelate conversion to 2,3,4,5-Tetrahydrodipicolinate (spontaneous)
   L-2-Amino-6-oxopimelate => Water + proton + 2,3,4,5-Tetrahydrodipicolinate  (cytosol)
   Genes: 1121334.3.710_12.peg

7. lysine decarboxylase, EC 4.1.1.18
   proton + L-lysine => 1,5-Diaminopentane + Carbon dioxide  (cytosol)
   Genes: g.29574.CDS.1761 or g.29574.CDS.2880

Genes: 1121334.3.853.peg, 1121334.3.2830.peg, 1121334.3.2260.peg, 1121334.3.2828.peg, 1121334.3.587.peg, g.29574.CDS.2781, 1121334.3.711_17.peg, 1121334.3.710_12.peg, g.29574.CDS.1761, g.29574.CDS.2880

Subsystem: Lysine metabolism